Metabolic network rhea_CLOAB of Clostridium acetobutylicum (strain ATCC 824 / DSM 792 / JCM 1419 / IAM 19013 / LMG 5710 / NBRC 13948 / NRRL B-527 / VKM B-1787 / 2291 / W): one group of reactions.

- tyrosine--tRNA ligase: tRNA(Tyr) + ATP + L-tyrosine <=> diphosphate + AMP + L-Tyrosyl-tRNA(Tyr) [generic compartment 1]. Genes: CA_C0637 or CA_C0780
- valine--tRNA ligase: tRNA(Val) + L-valine + ATP <=> diphosphate + AMP + L-Valyl-tRNA(Val) [generic compartment 1]. Genes: CA_C2399
- isoleucine--tRNA ligase: tRNA(Ile) + L-isoleucine + ATP <=> diphosphate + AMP + L-Isoleucyl-tRNA(Ile) [generic compartment 1]. Genes: CA_C3038
- asparagine--tRNA ligase: tRNA(Asn) + L-asparagine + ATP <=> diphosphate + AMP + L-Asparaginyl-tRNA(Asn) [generic compartment 1]. Genes: CA_C3260
- leucine--tRNA ligase: tRNA(Leu) + L-leucine + ATP <=> diphosphate + AMP + L-Leucyl-tRNA(Leu) [generic compartment 1]. Genes: CA_C0646
- serine--tRNA ligase: tRNA(Ser) + ATP + L-serine <=> L-seryl-tRNA(Ser) + diphosphate + AMP [generic compartment 1]. Genes: CA_C0021 or CA_C0017
- alanine--tRNA ligase: tRNA(Ala) + L-alanine + ATP <=> diphosphate + AMP + L-Alanyl-tRNA(Ala) [generic compartment 1]. Genes: CA_C1678
- methionine--tRNA ligase: tRNA(Met) + ATP + L-methionine <=> diphosphate + AMP + L-Methionyl-tRNA (Met) [generic compartment 1]. Genes: CA_C2991
- proline--tRNA ligase: tRNA(Pro) + L-proline + ATP <=> diphosphate + AMP + L-Prolyl-tRNA(Pro) [generic compartment 1]. Genes: CA_C3178
- glycine--tRNA ligase: tRNA(Gly) + ATP + glycine <=> diphosphate + AMP + Glycyl-tRNA(Gly) [generic compartment 1]. Genes: CA_C3195
- histidine--tRNA ligase: tRNA(His) + L-histidine + ATP <=> diphosphate + AMP + L-Histidyl-tRNA(His) [generic compartment 1]. Genes: CA_C2740
- cysteine--tRNA ligase: tRNA(Cys) + ATP + L-cysteine <=> diphosphate + AMP + L-Cysteinyl-tRNA(Cys) [generic compartment 1]. Genes: CA_C3177
- phenylalanine--tRNA ligase: tRNA(Phe) + ATP + L-phenylalanine <=> diphosphate + AMP + L-Phenylalanyl-tRNA(Phe) [generic compartment 1]. Genes: CA_C2357 or CA_C2356
- aspartate--tRNA ligase: tRNA(Asp) + L-aspartate + ATP <=> diphosphate + AMP + L-Aspartyl-tRNA(Asp) [generic compartment 1]. Genes: CA_C2269
- arginine--tRNA ligase: tRNA(Arg) + ATP + L-arginine <=> diphosphate + AMP + L-Arginyl-tRNA(Arg) [generic compartment 1]. Genes: CA_C1041
- lysine--tRNA ligase: L-lysyl-tRNA(Lys) + diphosphate + AMP <=> tRNA(Lys) + L-lysine + ATP [generic compartment 1]. Genes: CA_C3197
- glutamate--tRNA ligase: tRNA(Glu) + ATP + L-glutamate <=> diphosphate + AMP + L-Glutamyl-tRNA(Glu) [generic compartment 1]. Genes: CA_C0990
- tryptophan--tRNA ligase: tRNA(Trp) + L-tryptophan + ATP <=> diphosphate + AMP + L-Tryptophanyl-tRNA(Trp) [generic compartment 1]. Genes: CA_C0626
- threonine--tRNA ligase: tRNA(Thr) + ATP + L-threonine <=> diphosphate + AMP + L-Threonyl-tRNA(Thr) [generic compartment 1]. Genes: CA_C2362
- serine--tRNA ligase: tRNA(Sec) + ATP + L-serine <=> L-seryl-tRNA(Sec) + diphosphate + AMP [generic compartment 1]. Genes: CA_C0021 or CA_C0017

Group: Ligases: forming carbon-oxygen bonds (EC 6.1)
